Paraburkholderia_fungorum_MAG_05_testmultiplegenomes (TheMEMOLab/SalmonMicrobialGenomeAtlas_SMGA): biotin biosynthesis I
Organism: Paraburkholderia fungorum
8 reactions and 12 genes.
The model file names no subsystems; reactions are grouped by the subsystem or pathway that their identifiers have in BiGG, VMH, KEGG or MetaCyc, so a group may be only a fragment of its pathway.

- 2 S-Adenosyl-L-methionine + L-Cysteine + Dethiobiotin → 2 L-Methionine + L-Alanine + Biotin + 2 5'-Deoxyadenosine in the cytosol. biotin synthase (EC 2.8.1.6), encoded by Paraburkholderia_fungorum_MAG_05__testmultiplegenomes.RAST.CDS.4521.
- Malonyl-[acyl-carrier protein] + Malonyl-acp-methyl-ester ⇌ CO2 + ACP + 3-Ketoglutaryl-ACP-methyl-ester in the cytosol. 3 oxo glutaryl acp methyl ester synthase, encoded by Paraburkholderia_fungorum_MAG_05__testmultiplegenomes.RAST.CDS.4167 or Paraburkholderia_fungorum_MAG_05__testmultiplegenomes.RAST.CDS.4166 or Paraburkholderia_fungorum_MAG_05__testmultiplegenomes.RAST.CDS.4417 or Paraburkholderia_fungorum_MAG_05__testmultiplegenomes.RAST.CDS.4163 or Paraburkholderia_fungorum_MAG_05__testmultiplegenomes.RAST.CDS.4152.
- H+ + NADPH + 3-Ketoglutaryl-ACP-methyl-ester ⇌ NADP+ + 3-Hydroxyglutaryl-ACP-methyl-ester in the cytosol. 3 oxo glutaryl acp methyl ester reductase (EC 1.1.1.100), encoded by Paraburkholderia_fungorum_MAG_05__testmultiplegenomes.RAST.CDS.4165 or Paraburkholderia_fungorum_MAG_05__testmultiplegenomes.RAST.CDS.4414.
- 3-Hydroxyglutaryl-ACP-methyl-ester → H2O + Enoylglutaryl-ACP-methyl-esters in the cytosol. RXN 11477c (EC 4.2.1.59), encoded by Paraburkholderia_fungorum_MAG_05__testmultiplegenomes.RAST.CDS.716.
- H+ + NADPH + Enoylglutaryl-ACP-methyl-esters ⇌ NADP+ + Glutaryl-ACP-methyl-esters in the cytosol. RXN 11478c (EC 1.3.1.10), encoded by Paraburkholderia_fungorum_MAG_05__testmultiplegenomes.RAST.CDS.8856.
- Malonyl-[acyl-carrier protein] + Glutaryl-ACP-methyl-esters → CO2 + ACP + 3-Ketopimeloyl-ACP-methyl-esters in the cytosol. RXN 11479c (EC 2.3.1.41), encoded by Paraburkholderia_fungorum_MAG_05__testmultiplegenomes.RAST.CDS.4167 or Paraburkholderia_fungorum_MAG_05__testmultiplegenomes.RAST.CDS.4163 or Paraburkholderia_fungorum_MAG_05__testmultiplegenomes.RAST.CDS.4152 or Paraburkholderia_fungorum_MAG_05__testmultiplegenomes.RAST.CDS.4166.
- H+ + NADPH + 3-Ketopimeloyl-ACP-methyl-esters ⇌ NADP+ + 3-hydroxypimeloyl-ACP-methyl-esters in the cytosol. 3 oxo pimeloyl acp methyl ester reductase (EC 1.1.1.100), encoded by (Paraburkholderia_fungorum_MAG_05__testmultiplegenomes.RAST.CDS.1699 or Paraburkholderia_fungorum_MAG_05__testmultiplegenomes.RAST.CDS.6432) or Paraburkholderia_fungorum_MAG_05__testmultiplegenomes.RAST.CDS.4165 or Paraburkholderia_fungorum_MAG_05__testmultiplegenomes.RAST.CDS.4414.
- 3-hydroxypimeloyl-ACP-methyl-esters → H2O + Enoylpimeloyl-ACP-methyl-esters in the cytosol. RXN 11481c (EC 4.2.1.59), encoded by Paraburkholderia_fungorum_MAG_05__testmultiplegenomes.RAST.CDS.716.

Genes: Paraburkholderia_fungorum_MAG_05__testmultiplegenomes.RAST.CDS.4521, Paraburkholderia_fungorum_MAG_05__testmultiplegenomes.RAST.CDS.4165, Paraburkholderia_fungorum_MAG_05__testmultiplegenomes.RAST.CDS.4414, Paraburkholderia_fungorum_MAG_05__testmultiplegenomes.RAST.CDS.716, Paraburkholderia_fungorum_MAG_05__testmultiplegenomes.RAST.CDS.8856, Paraburkholderia_fungorum_MAG_05__testmultiplegenomes.RAST.CDS.4167, Paraburkholderia_fungorum_MAG_05__testmultiplegenomes.RAST.CDS.4163, Paraburkholderia_fungorum_MAG_05__testmultiplegenomes.RAST.CDS.4152, Paraburkholderia_fungorum_MAG_05__testmultiplegenomes.RAST.CDS.4166, Paraburkholderia_fungorum_MAG_05__testmultiplegenomes.RAST.CDS.1699, Paraburkholderia_fungorum_MAG_05__testmultiplegenomes.RAST.CDS.6432, Paraburkholderia_fungorum_MAG_05__testmultiplegenomes.RAST.CDS.4417